Adenosylcobalamin biosynthesis in Propionicimonas paludicola

Class: Cofactor biosynthesis. Proteins placed by automatic annotation (unreviewed entries).

Sub-pathway: cob(II)yrinate a,c-diamide from precorrin-2 (aerobic route)
Step 9 of 10: hydrogenobyrinic acid a,c-diamide synthase (glutamine-hydrolyzing) (EC 6.3.5.9). Genes: cobB (ATK74_2470, A0A2A9CTW8)
  hydrogenobyrinate + 2 L-glutamine + 2 ATP + 2 H2O = hydrogenobyrinate a,c-diamide + 2 L-glutamate + 2 ADP + 2 phosphate + 2 H(+) [RHEA:12544]

Sub-pathway: adenosylcobalamin from cob(II)yrinate a,c-diamide
Step 2 of 7: corrinoid adenosyltransferase (EC 2.5.1.17). Genes: ATK74_1359 (A0A2A9CRQ4)
  2 cob(II)yrinate a,c diamide + reduced [electron-transfer flavoprotein] + 2 ATP = 2 adenosylcob(III)yrinate a,c-diamide + 2 triphosphate + oxidized [electron-transfer flavoprotein] + 3 H(+) [RHEA:11528]
  2 cob(II)alamin + reduced [electron-transfer flavoprotein] + 2 ATP = 2 adenosylcob(III)alamin + 2 triphosphate + oxidized [electron-transfer flavoprotein] + 3 H(+) [RHEA:28671]
Step 5 of 7: adenosylcobinamide-phosphate guanylyltransferase (EC 2.7.7.62); adenosylcobinamide kinase (EC 2.7.1.156). Genes: ATK74_2723 (A0A2A9CWU3)
  adenosylcob(III)inamide phosphate + GTP + H(+) = adenosylcob(III)inamide-GDP + diphosphate [RHEA:22712]
  adenosylcob(III)inamide + ATP = adenosylcob(III)inamide phosphate + ADP + H(+) [RHEA:15769]
  adenosylcob(III)inamide + GTP = adenosylcob(III)inamide phosphate + GDP + H(+) [RHEA:15765]
Step 7 of 7: adenosylcobinamide-GDP ribazoletransferase (EC 2.7.8.26). Genes: cobS (ATK74_2726, A0A2A9CVU9)
  alpha-ribazole + adenosylcob(III)inamide-GDP = adenosylcob(III)alamin + GMP + H(+) [RHEA:16049]
  alpha-ribazole 5'-phosphate + adenosylcob(III)inamide-GDP = adenosylcob(III)alamin 5'-phosphate + GMP + H(+) [RHEA:23560]

Not placed at a step:
Other members. Genes: ATK74_2474 (A0A2A9CTV8), cbiN (ATK74_2465, A0A2A9CU30), ATK74_2475 (A0A2A9CU40), cobD (ATK74_2473, A0A2A9CUS5), ATK74_2468 (A0A2A9CUS9), ATK74_2478 (A0A2A9CUT9), cobQ (ATK74_2462, A0A2A9CV15), ATK74_2472 (A0A2A9CV26), cbiM (ATK74_2466, A0A2A9CWD6), ATK74_2476 (A0A2A9CWE6)
